Organism: Alternaria burnsii. Proteins placed by automatic annotation (unreviewed entries).

Sub-pathway: protoheme from protoporphyrin-IX
Step 1 of 1: protoporphyrin ferrochelatase (EC 4.98.1.1). Genes: GT037_004540 (A0A8H7EH50)
  heme b + 2 H(+) = protoporphyrin IX + Fe(2+) [RHEA:22584]

Pathway: protoheme biosynthesis (porphyrin-containing compound metabolism) in Alternaria burnsii.
